# Pp3c22_1800 targets

Organism: Physcomitrella patens
Source: PlantRegMap
Method: promoter scan with the factor's binding motif, no further support

Genes with the motif in their promoter (1738):
calp Pp3c10_10270 Pp3c10_10980 Pp3c10_11240 Pp3c10_11360 Pp3c10_11390 Pp3c10_12910 Pp3c10_13100 Pp3c10_13710 Pp3c10_14100 Pp3c10_14450 Pp3c10_14730 Pp3c10_14840 Pp3c10_15980 Pp3c10_16070 Pp3c10_16780 Pp3c10_16880 Pp3c10_17130 Pp3c10_17310 Pp3c10_17530 Pp3c10_17830 Pp3c10_1810 Pp3c10_18600 Pp3c10_18860 Pp3c10_19040
Pp3c10_19380 Pp3c10_19740 Pp3c10_19810 Pp3c10_20601 Pp3c10_20620 Pp3c10_2070 Pp3c10_21100 Pp3c10_21640 Pp3c10_22031 Pp3c10_2210 Pp3c10_22510 Pp3c10_22780 Pp3c10_23140 Pp3c10_24030 Pp3c10_24140 Pp3c10_24330 Pp3c10_25090 Pp3c10_25170 Pp3c10_3440 Pp3c10_3780 Pp3c10_4922 Pp3c10_5530 Pp3c10_5860 Pp3c10_6440 Pp3c10_6810
Pp3c10_7340 Pp3c10_8090 Pp3c10_8110 Pp3c10_8120 Pp3c10_8200 Pp3c10_8720 Pp3c10_9510 Pp3c11_10380 Pp3c11_10790 Pp3c11_11570 Pp3c11_11679 Pp3c11_1180 Pp3c11_12220 Pp3c11_12320 Pp3c11_12490 Pp3c11_12520 Pp3c11_12900 Pp3c11_1350 Pp3c11_13820 Pp3c11_13880 Pp3c11_15160 Pp3c11_15540 Pp3c11_16920 Pp3c11_17960 Pp3c11_18190
Pp3c11_18720 Pp3c11_19060 Pp3c11_19120 Pp3c11_19180 Pp3c11_19280 Pp3c11_20560 Pp3c11_20990 Pp3c11_21000 Pp3c11_21140 Pp3c11_21360 Pp3c11_21630 Pp3c11_21880 Pp3c11_21950 Pp3c11_21970 Pp3c11_22349 Pp3c11_22360 Pp3c11_22400 Pp3c11_23060 Pp3c11_23080 Pp3c11_23120 Pp3c11_23290 Pp3c11_23542 Pp3c11_24020 Pp3c11_2407 Pp3c11_24200
Pp3c11_2480 Pp3c11_25123 Pp3c11_25350 Pp3c11_25720 Pp3c11_25920 Pp3c11_25980 Pp3c11_26040 Pp3c11_26100 Pp3c11_26120 Pp3c11_26170 Pp3c11_26680 Pp3c11_27010 Pp3c11_2920 Pp3c11_3190 Pp3c11_3780 Pp3c11_4850 Pp3c11_50 Pp3c11_5030 Pp3c11_5590 Pp3c11_600 Pp3c11_6110 Pp3c11_6300 Pp3c11_6420 Pp3c11_7220 Pp3c11_7380
Pp3c11_7530 Pp3c11_760 Pp3c11_7600 Pp3c11_7660 Pp3c11_7710 Pp3c11_7730 Pp3c11_8260 Pp3c11_8491 Pp3c11_8700 Pp3c12_10600 Pp3c12_10640 Pp3c12_10820 Pp3c12_11600 Pp3c12_11640 Pp3c12_11870 Pp3c12_11880 Pp3c12_12860 Pp3c12_12910 Pp3c12_14130 Pp3c12_14140 Pp3c12_14170 Pp3c12_14300 Pp3c12_15090 Pp3c12_15190 Pp3c12_15480
Pp3c12_15930 Pp3c12_16570 Pp3c12_17000 Pp3c12_17610 Pp3c12_17673 Pp3c12_17680 Pp3c12_1780 Pp3c12_18370 Pp3c12_1910 Pp3c12_20560 Pp3c12_21240 Pp3c12_21500 Pp3c12_21560 Pp3c12_21571 Pp3c12_21600 Pp3c12_21760 Pp3c12_21830 Pp3c12_22677 Pp3c12_22800 Pp3c12_22900 Pp3c12_23090 Pp3c12_23250 Pp3c12_23270 Pp3c12_23320 Pp3c12_23990
Pp3c12_25130 Pp3c12_25260 Pp3c12_25290 Pp3c12_25780 Pp3c12_3090 Pp3c12_3709 Pp3c12_4100 Pp3c12_4280 Pp3c12_4730 Pp3c12_489 Pp3c12_5220 Pp3c12_5490 Pp3c12_5540 Pp3c12_560 Pp3c12_6740 Pp3c12_9660 Pp3c12_9670 Pp3c12_9730 Pp3c12_9756 Pp3c12_9760 Pp3c13_10560 Pp3c13_10930 Pp3c13_11550 Pp3c13_12220 Pp3c13_12420
Pp3c13_12570 Pp3c13_1280 Pp3c13_1300 Pp3c13_13360 Pp3c13_13660 Pp3c13_14130 Pp3c13_14600 Pp3c13_14910 Pp3c13_14919 Pp3c13_14970 Pp3c13_15040 Pp3c13_15379 Pp3c13_15450 Pp3c13_15600 Pp3c13_16790 Pp3c13_16840 Pp3c13_17110 Pp3c13_17360 Pp3c13_17450 Pp3c13_18500 Pp3c13_18780 Pp3c13_1880 Pp3c13_18840 Pp3c13_19360 Pp3c13_19950
Pp3c13_19960 Pp3c13_20260 Pp3c13_20800 Pp3c13_20820 Pp3c13_21020 Pp3c13_21220 Pp3c13_21530 Pp3c13_21939 Pp3c13_21970 Pp3c13_22091 Pp3c13_22780 Pp3c13_23280 Pp3c13_23570 Pp3c13_23650 Pp3c13_23990 Pp3c13_24159 Pp3c13_2420 Pp3c13_2427 Pp3c13_2910 Pp3c13_2950 Pp3c13_3290 Pp3c13_3440 Pp3c13_4320 Pp3c13_4339 Pp3c13_4380
Pp3c13_5550 Pp3c13_5571 Pp3c13_6300 Pp3c13_6860 Pp3c13_7180 Pp3c13_7510 Pp3c13_7700 Pp3c13_8430 Pp3c13_8700 Pp3c13_8800 Pp3c13_8920 Pp3c13_9770 Pp3c14_10500 Pp3c14_11190 Pp3c14_11230 Pp3c14_11510 Pp3c14_11930 Pp3c14_12460 Pp3c14_12710 Pp3c14_13400 Pp3c14_14200 Pp3c14_14300 Pp3c14_14310 Pp3c14_14700 Pp3c14_14900
Pp3c14_15010 Pp3c14_15140 Pp3c14_15550 Pp3c14_17300 Pp3c14_18580 Pp3c14_18590 Pp3c14_1870 Pp3c14_18830 Pp3c14_18840 Pp3c14_18960 Pp3c14_19000 Pp3c14_19250 Pp3c14_19260 Pp3c14_19320 Pp3c14_19650 Pp3c14_21300 Pp3c14_21510 Pp3c14_21560 Pp3c14_21940 Pp3c14_22380 Pp3c14_22480 Pp3c14_22550 Pp3c14_2320 Pp3c14_23580 Pp3c14_24070
Pp3c14_24300 Pp3c14_25550 Pp3c14_26060 Pp3c14_26100 Pp3c14_26310 Pp3c14_26400 Pp3c14_26450 Pp3c14_26610 Pp3c14_2690 Pp3c14_3130 Pp3c14_4960 Pp3c14_5190 Pp3c14_5740 Pp3c14_5920 Pp3c14_5980 Pp3c14_6070 Pp3c14_6220 Pp3c14_6380 Pp3c14_6660 Pp3c14_6730 Pp3c14_6880 Pp3c14_7190 Pp3c14_7340 Pp3c14_7400 Pp3c14_7600
Pp3c14_7960 Pp3c14_8020 Pp3c14_8127 Pp3c14_8440 Pp3c14_8560 Pp3c14_90 Pp3c14_9050 Pp3c14_9160 Pp3c14_9170 Pp3c15_10190 Pp3c15_10270 Pp3c15_10450 Pp3c15_10650 Pp3c15_10680 Pp3c15_11120 Pp3c15_11340 Pp3c15_12410 Pp3c15_12670 Pp3c15_13470 Pp3c15_13960 Pp3c15_1430 Pp3c15_1440 Pp3c15_15080 Pp3c15_15101 Pp3c15_15760
Pp3c15_16420 Pp3c15_17300 Pp3c15_17310 Pp3c15_17314 Pp3c15_18050 Pp3c15_18331 Pp3c15_18360 Pp3c15_19211 Pp3c15_19830 Pp3c15_20000 Pp3c15_2010 Pp3c15_20300 Pp3c15_20570 Pp3c15_20600 Pp3c15_20620 Pp3c15_20900 Pp3c15_21000 Pp3c15_21560 Pp3c15_21650 Pp3c15_21700 Pp3c15_21830 Pp3c15_22000 Pp3c15_22140 Pp3c15_22220 Pp3c15_22340
Pp3c15_22667 Pp3c15_22940 Pp3c15_22980 Pp3c15_23190 Pp3c15_23910 Pp3c15_23950 Pp3c15_24139 Pp3c15_24460 Pp3c15_25330 Pp3c15_25340 Pp3c15_25830 Pp3c15_25880 Pp3c15_3710 Pp3c15_4110 Pp3c15_4440 Pp3c15_4920 Pp3c15_5050 Pp3c15_5120 Pp3c15_5140 Pp3c15_5270 Pp3c15_5360 Pp3c15_5700 Pp3c15_5941 Pp3c15_6270 Pp3c15_640
Pp3c15_6410 Pp3c15_6630 Pp3c15_7700 Pp3c15_8210 Pp3c15_830 Pp3c15_9700 Pp3c15_9710 Pp3c16_10240 Pp3c16_11800 Pp3c16_12020 Pp3c16_1220 Pp3c16_12360 Pp3c16_12420 Pp3c16_14140 Pp3c16_14440 Pp3c16_14810 Pp3c16_150 Pp3c16_15020 Pp3c16_15140 Pp3c16_15148 Pp3c16_15200 Pp3c16_1550 Pp3c16_15610 Pp3c16_15634 Pp3c16_15760
Pp3c16_16140 Pp3c16_16900 Pp3c16_17429 Pp3c16_1777 Pp3c16_18500 Pp3c16_18502 Pp3c16_19010 Pp3c16_19750 Pp3c16_20080 Pp3c16_20720 Pp3c16_20780 Pp3c16_21350 Pp3c16_21452 Pp3c16_220 Pp3c16_2270 Pp3c16_22750 Pp3c16_23260 Pp3c16_2550 Pp3c16_25700 Pp3c16_2580 Pp3c16_26100 Pp3c16_26110 Pp3c16_2830 Pp3c16_3750 Pp3c16_3851
Pp3c16_4000 Pp3c16_4070 Pp3c16_5830 Pp3c16_5910 Pp3c16_6220 Pp3c16_7170 Pp3c16_7290 Pp3c16_7500 Pp3c16_8120 Pp3c16_9080 Pp3c16_9110 Pp3c16_9800 Pp3c16_9979 Pp3c17_10120 Pp3c17_10480 Pp3c17_1110 Pp3c17_12801 Pp3c17_12970 Pp3c17_13830 Pp3c17_14130 Pp3c17_14150 Pp3c17_14590 Pp3c17_15140 Pp3c17_1520 Pp3c17_15820
Pp3c17_16170 Pp3c17_16410 Pp3c17_1660 Pp3c17_17300 Pp3c17_17550 Pp3c17_17780 Pp3c17_17940 Pp3c17_18270 Pp3c17_18730 Pp3c17_19900 Pp3c17_20110 Pp3c17_21210 Pp3c17_22040 Pp3c17_22050 Pp3c17_22230 Pp3c17_22910 Pp3c17_22916 Pp3c17_22939 Pp3c17_22960 Pp3c17_23270 Pp3c17_23480 Pp3c17_23630 Pp3c17_2620 Pp3c17_2630 Pp3c17_5110
Pp3c17_5600 Pp3c17_5780 Pp3c17_6460 Pp3c17_6500 Pp3c17_780 Pp3c17_8420 Pp3c17_8470 Pp3c17_910 Pp3c17_9200 Pp3c17_9530 Pp3c17_9820 Pp3c18_11200 Pp3c18_11980 Pp3c18_11990 Pp3c18_12270 Pp3c18_12990 Pp3c18_13120 Pp3c18_13860 Pp3c18_13900 Pp3c18_1410 Pp3c18_14170 Pp3c18_14340 Pp3c18_16260 Pp3c18_16750 Pp3c18_16820
Pp3c18_1700 Pp3c18_17110 Pp3c18_1800 Pp3c18_18720 Pp3c18_18830 Pp3c18_19580 Pp3c18_19638 Pp3c18_20260 Pp3c18_21490 Pp3c18_21540 Pp3c18_22050 Pp3c18_22300 Pp3c18_310 Pp3c18_3810 Pp3c18_3900 Pp3c18_4040 Pp3c18_4670 Pp3c18_5450 Pp3c18_60 Pp3c18_7280 Pp3c18_7410 Pp3c18_8720 Pp3c18_9260 Pp3c18_9710 Pp3c18_9860
Pp3c18_9961 Pp3c19_10050 Pp3c19_10210 Pp3c19_10310 Pp3c19_10750 Pp3c19_10760 Pp3c19_10797 Pp3c19_10800 Pp3c19_11000 Pp3c19_12800 Pp3c19_14070 Pp3c19_14610 Pp3c19_14639 Pp3c19_15110 Pp3c19_15800 Pp3c19_15970 Pp3c19_16280 Pp3c19_16609 Pp3c19_16649 Pp3c19_16670 Pp3c19_16780 Pp3c19_16850 Pp3c19_17420 Pp3c19_17840 Pp3c19_19190
Pp3c19_19230 Pp3c19_19390 Pp3c19_19660 Pp3c19_20009 Pp3c19_20030 Pp3c19_20080 Pp3c19_21960 Pp3c19_21970 Pp3c19_22360 Pp3c19_2490 Pp3c19_2900 Pp3c19_3520 Pp3c19_3524 Pp3c19_3750 Pp3c19_40 Pp3c19_4310 Pp3c19_4313 Pp3c19_4520 Pp3c19_5110 Pp3c19_5510 Pp3c19_5540 Pp3c19_5610 Pp3c19_6730 Pp3c19_6980 Pp3c19_7020
Pp3c19_7030 Pp3c19_7040 Pp3c19_7620 Pp3c19_7810 Pp3c19_8210 Pp3c19_8590 Pp3c19_8660 Pp3c19_9110 Pp3c1_100 Pp3c1_10100 Pp3c1_10140 Pp3c1_10810 Pp3c1_10860 Pp3c1_10880 Pp3c1_11910 Pp3c1_12620 Pp3c1_12670 Pp3c1_12700 Pp3c1_12703 Pp3c1_13670 Pp3c1_14000 Pp3c1_14030 Pp3c1_15010 Pp3c1_15011 Pp3c1_15060
Pp3c1_16490 Pp3c1_16810 Pp3c1_16870 Pp3c1_1761 Pp3c1_17950 Pp3c1_1810 Pp3c1_19130 Pp3c1_20050 Pp3c1_20350 Pp3c1_20430 Pp3c1_21140 Pp3c1_21610 Pp3c1_2170 Pp3c1_21920 Pp3c1_21970 Pp3c1_21980 Pp3c1_22180 Pp3c1_22185 Pp3c1_22300 Pp3c1_22450 Pp3c1_23200 Pp3c1_23220 Pp3c1_23260 Pp3c1_24490 Pp3c1_24610
Pp3c1_24720 Pp3c1_24880 Pp3c1_24894 Pp3c1_24960 Pp3c1_25260 Pp3c1_26270 Pp3c1_26350 Pp3c1_26830 Pp3c1_27160 Pp3c1_2740 Pp3c1_27500 Pp3c1_2770 Pp3c1_28430 Pp3c1_28770 Pp3c1_28780 Pp3c1_2880 Pp3c1_29050 Pp3c1_30150 Pp3c1_30760 Pp3c1_3100 Pp3c1_31020 Pp3c1_31540 Pp3c1_32449 Pp3c1_32943 Pp3c1_3310
Pp3c1_33480 Pp3c1_34020 Pp3c1_34240 Pp3c1_34580 Pp3c1_35880 Pp3c1_35980 Pp3c1_36000 Pp3c1_3622 Pp3c1_37550 Pp3c1_38740 Pp3c1_39040 Pp3c1_3940 Pp3c1_39420 Pp3c1_39440 Pp3c1_39510 Pp3c1_40090 Pp3c1_40310 Pp3c1_40360 Pp3c1_4050 Pp3c1_41760 Pp3c1_42160 Pp3c1_42330 Pp3c1_42340 Pp3c1_424 Pp3c1_43090
Pp3c1_4370 Pp3c1_4540 Pp3c1_5280 Pp3c1_6540 Pp3c1_6541 Pp3c1_6570 Pp3c1_6920 Pp3c1_6930 Pp3c1_7390 Pp3c1_8490 Pp3c1_8550 Pp3c1_8860 Pp3c1_900 Pp3c1_9050 Pp3c1_9560 Pp3c1_9650 Pp3c1_9790 Pp3c1_9830 Pp3c1_9940 Pp3c20_11000 Pp3c20_11960 Pp3c20_1200 Pp3c20_12130 Pp3c20_1260 Pp3c20_13850
Pp3c20_140 Pp3c20_14330 Pp3c20_14590 Pp3c20_150 Pp3c20_15090 Pp3c20_15600 Pp3c20_16420 Pp3c20_16450 Pp3c20_16960 Pp3c20_17150 Pp3c20_17160 Pp3c20_17190 Pp3c20_17390 Pp3c20_17620 Pp3c20_17720 Pp3c20_18740 Pp3c20_19090 Pp3c20_19790 Pp3c20_20480 Pp3c20_210 Pp3c20_21810 Pp3c20_21900 Pp3c20_22120 Pp3c20_22300 Pp3c20_22320
Pp3c20_23130 Pp3c20_23430 Pp3c20_2440 Pp3c20_280 Pp3c20_283 Pp3c20_2920 Pp3c20_294 Pp3c20_295 Pp3c20_311 Pp3c20_3140 Pp3c20_3210 Pp3c20_351 Pp3c20_371 Pp3c20_3770 Pp3c20_40 Pp3c20_4210 Pp3c20_459 Pp3c20_4740 Pp3c20_4820 Pp3c20_4830 Pp3c20_4980 Pp3c20_5060 Pp3c20_61 Pp3c20_640 Pp3c20_6440
Pp3c20_650 Pp3c20_6530 Pp3c20_6570 Pp3c20_6660 Pp3c20_6700 Pp3c20_6720 Pp3c20_6790 Pp3c20_690 Pp3c20_7210 Pp3c20_80 Pp3c20_8020 Pp3c20_8330 Pp3c20_9330 Pp3c20_9340 Pp3c20_9970 Pp3c21_10450 Pp3c21_10720 Pp3c21_10800 Pp3c21_11410 Pp3c21_12400 Pp3c21_12630 Pp3c21_12646 Pp3c21_1350 Pp3c21_13641 Pp3c21_13661
Pp3c21_13700 Pp3c21_13720 Pp3c21_13723 Pp3c21_13740 Pp3c21_1385 Pp3c21_14040 Pp3c21_14480 Pp3c21_14540 Pp3c21_1470 Pp3c21_14810 Pp3c21_14930 Pp3c21_15170 Pp3c21_15350 Pp3c21_15900 Pp3c21_16190 Pp3c21_16540 Pp3c21_16670 Pp3c21_16780 Pp3c21_16810 Pp3c21_16980 Pp3c21_19100 Pp3c21_19830 Pp3c21_21070 Pp3c21_21460 Pp3c21_21500
Pp3c21_22550 Pp3c21_230 Pp3c21_243 Pp3c21_2739 Pp3c21_2740 Pp3c21_2741 Pp3c21_2780 Pp3c21_2784 Pp3c21_2790 Pp3c21_3140 Pp3c21_3680 Pp3c21_40 Pp3c21_4390 Pp3c21_4900 Pp3c21_4950 Pp3c21_5400 Pp3c21_5550 Pp3c21_580 Pp3c21_6070 Pp3c21_6390 Pp3c21_7410 Pp3c21_8000 Pp3c21_8020 Pp3c21_8310 Pp3c21_8810
Pp3c21_9610 Pp3c21_9620 Pp3c21_9700 Pp3c22_11690 Pp3c22_11880 Pp3c22_1190 Pp3c22_12650 Pp3c22_12670 Pp3c22_1320 Pp3c22_13510 Pp3c22_13550 Pp3c22_13600 Pp3c22_14210 Pp3c22_1440 Pp3c22_14630 Pp3c22_14670 Pp3c22_14770 Pp3c22_15350 Pp3c22_15440 Pp3c22_17280 Pp3c22_17680 Pp3c22_18310 Pp3c22_18850 Pp3c22_19760 Pp3c22_19780
Pp3c22_19990 Pp3c22_20130 Pp3c22_20230 Pp3c22_20330 Pp3c22_20980 Pp3c22_21255 Pp3c22_21979 Pp3c22_22770 Pp3c22_23120 Pp3c22_260 Pp3c22_2860 Pp3c22_320 Pp3c22_322 Pp3c22_3240 Pp3c22_3270 Pp3c22_500 Pp3c22_5530 Pp3c22_5710 Pp3c22_6000 Pp3c22_6890 Pp3c22_7360 Pp3c22_8440 Pp3c22_8450 Pp3c22_9010 Pp3c22_9740
Pp3c22_9770 Pp3c22_9810 Pp3c22_9980 Pp3c23_10050 Pp3c23_10052 Pp3c23_1050 Pp3c23_10749 Pp3c23_10900 Pp3c23_10920 Pp3c23_1130 Pp3c23_12060 Pp3c23_12170 Pp3c23_12620 Pp3c23_12910 Pp3c23_13850 Pp3c23_13851 Pp3c23_14120 Pp3c23_14900 Pp3c23_14910 Pp3c23_15050 Pp3c23_15810 Pp3c23_16290 Pp3c23_16430 Pp3c23_16590 Pp3c23_17120
Pp3c23_17300 Pp3c23_17360 Pp3c23_17550 Pp3c23_17630 Pp3c23_18340 Pp3c23_19350 Pp3c23_19572 Pp3c23_19630 Pp3c23_21400 Pp3c23_21530 Pp3c23_21779 Pp3c23_21798 Pp3c23_21860 Pp3c23_21930 Pp3c23_4190 Pp3c23_490 Pp3c23_5100 Pp3c23_5460 Pp3c23_5870 Pp3c23_5960 Pp3c23_6070 Pp3c23_6190 Pp3c23_6560 Pp3c23_6620 Pp3c23_6680
Pp3c23_7130 Pp3c23_7400 Pp3c23_7650 Pp3c23_7660 Pp3c23_9190 Pp3c23_9260 Pp3c23_9760 Pp3c23_9910 Pp3c23_9920 Pp3c23_9990 Pp3c24_10000 Pp3c24_10810 Pp3c24_1100 Pp3c24_11040 Pp3c24_11130 Pp3c24_11450 Pp3c24_11940 Pp3c24_12390 Pp3c24_12620 Pp3c24_13240 Pp3c24_1350 Pp3c24_13610 Pp3c24_14070 Pp3c24_14670 Pp3c24_15020
Pp3c24_15030 Pp3c24_15620 Pp3c24_15670 Pp3c24_1600 Pp3c24_1607 Pp3c24_16410 Pp3c24_16470 Pp3c24_16520 Pp3c24_16870 Pp3c24_17620 Pp3c24_17830 Pp3c24_17860 Pp3c24_18900 Pp3c24_19320 Pp3c24_19999 Pp3c24_2030 Pp3c24_20910 Pp3c24_2659 Pp3c24_2690 Pp3c24_2840 Pp3c24_3310 Pp3c24_4360 Pp3c24_5200 Pp3c24_6630 Pp3c24_7020
Pp3c24_7120 Pp3c24_8550 Pp3c24_8590 Pp3c24_930 Pp3c24_9690 Pp3c24_9700 Pp3c24_9750 Pp3c25_11670 Pp3c25_11830 Pp3c25_13221 Pp3c25_13310 Pp3c25_13780 Pp3c25_14690 Pp3c25_1490 Pp3c25_15260 Pp3c25_1650 Pp3c25_1655 Pp3c25_1810 Pp3c25_2030 Pp3c25_2420 Pp3c25_2730 Pp3c25_330 Pp3c25_3770 Pp3c25_4970 Pp3c25_580
Pp3c25_5890 Pp3c25_590 Pp3c25_6300 Pp3c25_6730 Pp3c25_6940 Pp3c25_7390 Pp3c25_7414 Pp3c25_8670 Pp3c26_10130 Pp3c26_10570 Pp3c26_10670 Pp3c26_10740 Pp3c26_10860 Pp3c26_1090 Pp3c26_11220 Pp3c26_11350 Pp3c26_11730 Pp3c26_12060 Pp3c26_12120 Pp3c26_13950 Pp3c26_14620 Pp3c26_14640 Pp3c26_15030 Pp3c26_15780 Pp3c26_1960
Pp3c26_2580 Pp3c26_2630 Pp3c26_2640 Pp3c26_30 Pp3c26_3410 Pp3c26_4050 Pp3c26_4070 Pp3c26_4140 Pp3c26_4440 Pp3c26_4790 Pp3c26_4810 Pp3c26_5440 Pp3c26_5450 Pp3c26_5900 Pp3c26_670 Pp3c26_700 Pp3c26_7430 Pp3c26_7880 Pp3c26_8020 Pp3c26_9320 Pp3c27_1520 Pp3c27_1630 Pp3c27_1900 Pp3c27_2250 Pp3c27_2400
Pp3c27_290 Pp3c27_2950 Pp3c27_2970 Pp3c27_3060 Pp3c27_3970 Pp3c27_4290 Pp3c27_4910 Pp3c27_4920 Pp3c27_4930 Pp3c27_5030 Pp3c27_5070 Pp3c27_5100 Pp3c27_5540 Pp3c27_5708 Pp3c27_6220 Pp3c27_6350 Pp3c27_7310 Pp3c27_7650 Pp3c27_8190 Pp3c27_8249 Pp3c27_8831 Pp3c2_10070 Pp3c2_10270 Pp3c2_10280 Pp3c2_10310
Pp3c2_11130 Pp3c2_11140 Pp3c2_11190 Pp3c2_11380 Pp3c2_11520 Pp3c2_11680 Pp3c2_12320 Pp3c2_1260 Pp3c2_12660 Pp3c2_1330 Pp3c2_13420 Pp3c2_13570 Pp3c2_14180 Pp3c2_14840 Pp3c2_15080 Pp3c2_15140 Pp3c2_15400 Pp3c2_15931 Pp3c2_16671 Pp3c2_17007 Pp3c2_17237 Pp3c2_17412 Pp3c2_17460 Pp3c2_1750 Pp3c2_1810
Pp3c2_18300 Pp3c2_18410 Pp3c2_18540 Pp3c2_18570 Pp3c2_18600 Pp3c2_19110 Pp3c2_19830 Pp3c2_19900 Pp3c2_19910 Pp3c2_20120 Pp3c2_20240 Pp3c2_20400 Pp3c2_20630 Pp3c2_21310 Pp3c2_2140 Pp3c2_22190 Pp3c2_23130 Pp3c2_23590 Pp3c2_24000 Pp3c2_24761 Pp3c2_2510 Pp3c2_25350 Pp3c2_25380 Pp3c2_26490 Pp3c2_2700
Pp3c2_28140 Pp3c2_28440 Pp3c2_28700 Pp3c2_28710 Pp3c2_29300 Pp3c2_29320 Pp3c2_29560 Pp3c2_29770 Pp3c2_30150 Pp3c2_30900 Pp3c2_3140 Pp3c2_31440 Pp3c2_31460 Pp3c2_31569 Pp3c2_31730 Pp3c2_32100 Pp3c2_32110 Pp3c2_32940 Pp3c2_32970 Pp3c2_32980 Pp3c2_33800 Pp3c2_34670 Pp3c2_34770 Pp3c2_35510 Pp3c2_35890
Pp3c2_36080 Pp3c2_36501 Pp3c2_3670 Pp3c2_37290 Pp3c2_37930 Pp3c2_3800 Pp3c2_38290 Pp3c2_38360 Pp3c2_38440 Pp3c2_4220 Pp3c2_4290 Pp3c2_4291 Pp3c2_450 Pp3c2_4720 Pp3c2_5260 Pp3c2_5460 Pp3c2_6560 Pp3c2_7120 Pp3c2_7450 Pp3c2_7660 Pp3c2_870 Pp3c2_8749 Pp3c2_9010 Pp3c2_9350 Pp3c2_9380
Pp3c2_9440 Pp3c3_10000 Pp3c3_10340 Pp3c3_10790 Pp3c3_1110 Pp3c3_1164 Pp3c3_11780 Pp3c3_13060 Pp3c3_14150 Pp3c3_14470 Pp3c3_14670 Pp3c3_14700 Pp3c3_14970 Pp3c3_15300 Pp3c3_15850 Pp3c3_15950 Pp3c3_16700 Pp3c3_16710 Pp3c3_16712 Pp3c3_17110 Pp3c3_17340 Pp3c3_17350 Pp3c3_17360 Pp3c3_17440 Pp3c3_1820
Pp3c3_18340 Pp3c3_1890 Pp3c3_18970 Pp3c3_21240 Pp3c3_21570 Pp3c3_21590 Pp3c3_2200 Pp3c3_22580 Pp3c3_2280 Pp3c3_23880 Pp3c3_24110 Pp3c3_24450 Pp3c3_24540 Pp3c3_24900 Pp3c3_25400 Pp3c3_25410 Pp3c3_25411 Pp3c3_25490 Pp3c3_25680 Pp3c3_25940 Pp3c3_26180 Pp3c3_26550 Pp3c3_27940 Pp3c3_29290 Pp3c3_29470
Pp3c3_29550 Pp3c3_30110 Pp3c3_30480 Pp3c3_30710 Pp3c3_31040 Pp3c3_31330 Pp3c3_31350 Pp3c3_31840 Pp3c3_32560 Pp3c3_32670 Pp3c3_33270 Pp3c3_33560 Pp3c3_3420 Pp3c3_3460 Pp3c3_34860 Pp3c3_34900 Pp3c3_34930 Pp3c3_35340 Pp3c3_35380 Pp3c3_35949 Pp3c3_36940 Pp3c3_36952 Pp3c3_37390 Pp3c3_37660 Pp3c3_37750
Pp3c3_38240 Pp3c3_5520 Pp3c3_5720 Pp3c3_610 Pp3c3_6100 Pp3c3_6370 Pp3c3_7010 Pp3c3_7460 Pp3c3_8340 Pp3c3_8490 Pp3c3_9180 Pp3c3_9350 Pp3c3_9990 Pp3c4_10090 Pp3c4_10497 Pp3c4_11980 Pp3c4_12050 Pp3c4_12290 Pp3c4_1290 Pp3c4_13010 Pp3c4_13300 Pp3c4_13304 Pp3c4_13910 Pp3c4_14220 Pp3c4_14760
Pp3c4_15630 Pp3c4_15950 Pp3c4_16170 Pp3c4_16620 Pp3c4_17040 Pp3c4_17290 Pp3c4_17346 Pp3c4_17400 Pp3c4_17870 Pp3c4_18280 Pp3c4_18330 Pp3c4_200 Pp3c4_20400 Pp3c4_20623 Pp3c4_20710 Pp3c4_20860 Pp3c4_20984 Pp3c4_21030 Pp3c4_21841 Pp3c4_21900 Pp3c4_22190 Pp3c4_2250 Pp3c4_2260 Pp3c4_23480 Pp3c4_23520
Pp3c4_23890 Pp3c4_24710 Pp3c4_25180 Pp3c4_25420 Pp3c4_25660 Pp3c4_25730 Pp3c4_26780 Pp3c4_2680 Pp3c4_270 Pp3c4_27130 Pp3c4_27140 Pp3c4_27300 Pp3c4_27660 Pp3c4_28010 Pp3c4_28370 Pp3c4_28770 Pp3c4_29410 Pp3c4_29870 Pp3c4_29890 Pp3c4_30530 Pp3c4_3060 Pp3c4_31020 Pp3c4_31450 Pp3c4_32370 Pp3c4_3520
Pp3c4_3570 Pp3c4_370 Pp3c4_3810 Pp3c4_390 Pp3c4_5010 Pp3c4_6480 Pp3c4_6900 Pp3c4_70 Pp3c4_7190 Pp3c4_7260 Pp3c4_7760 Pp3c4_7960 Pp3c4_7965 Pp3c4_80 Pp3c4_8171 Pp3c4_8580 Pp3c4_9670 Pp3c4_9940 Pp3c5_10110 Pp3c5_10560 Pp3c5_10750 Pp3c5_10970 Pp3c5_11260 Pp3c5_11880 Pp3c5_12980
Pp3c5_13260 Pp3c5_13340 Pp3c5_13360 Pp3c5_13600 Pp3c5_14440 Pp3c5_1500 Pp3c5_15020 Pp3c5_1510 Pp3c5_15240 Pp3c5_15520 Pp3c5_15970 Pp3c5_16340 Pp3c5_16580 Pp3c5_1710 Pp3c5_1770 Pp3c5_1791 Pp3c5_19100 Pp3c5_19390 Pp3c5_19770 Pp3c5_20030 Pp3c5_20035 Pp3c5_20220 Pp3c5_20270 Pp3c5_20840 Pp3c5_21160
Pp3c5_22030 Pp3c5_22060 Pp3c5_22870 Pp3c5_23190 Pp3c5_24930 Pp3c5_25420 Pp3c5_25653 Pp3c5_25680 Pp3c5_27050 Pp3c5_27060 Pp3c5_27150 Pp3c5_27630 Pp3c5_28020 Pp3c5_28190 Pp3c5_28340 Pp3c5_29008 Pp3c5_29184 Pp3c5_3660 Pp3c5_3970 Pp3c5_4170 Pp3c5_4510 Pp3c5_4880 Pp3c5_5980 Pp3c5_640 Pp3c5_7650
Pp3c5_9120 Pp3c5_9420 Pp3c5_9810 Pp3c6_10040 Pp3c6_10350 Pp3c6_1060 Pp3c6_10870 Pp3c6_11120 Pp3c6_12100 Pp3c6_12280 Pp3c6_12450 Pp3c6_14240 Pp3c6_15520 Pp3c6_15900 Pp3c6_16501 Pp3c6_17250 Pp3c6_17270 Pp3c6_17410 Pp3c6_17413 Pp3c6_17460 Pp3c6_17940 Pp3c6_19100 Pp3c6_19101 Pp3c6_19610 Pp3c6_20820
Pp3c6_20830 Pp3c6_21360 Pp3c6_21500 Pp3c6_21750 Pp3c6_21770 Pp3c6_21860 Pp3c6_22250 Pp3c6_23170 Pp3c6_23430 Pp3c6_23440 Pp3c6_23800 Pp3c6_23850 Pp3c6_23881 Pp3c6_23961 Pp3c6_23975 Pp3c6_24090 Pp3c6_24870 Pp3c6_25220 Pp3c6_25409 Pp3c6_2570 Pp3c6_2580 Pp3c6_2590 Pp3c6_25960 Pp3c6_26190 Pp3c6_26320
Pp3c6_26760 Pp3c6_26890 Pp3c6_26920 Pp3c6_27660 Pp3c6_28230 Pp3c6_28260 Pp3c6_28490 Pp3c6_28680 Pp3c6_28690 Pp3c6_28900 Pp3c6_29310 Pp3c6_29580 Pp3c6_3580 Pp3c6_3770 Pp3c6_4250 Pp3c6_4290 Pp3c6_5340 Pp3c6_5430 Pp3c6_5700 Pp3c6_5706 Pp3c6_6210 Pp3c6_6740 Pp3c6_7790 Pp3c6_8120 Pp3c6_8780
Pp3c6_8850 Pp3c6_9170 Pp3c6_9270 Pp3c6_9330 Pp3c7_10 Pp3c7_10240 Pp3c7_10260 Pp3c7_10330 Pp3c7_10780 Pp3c7_11130 Pp3c7_11150 Pp3c7_11180 Pp3c7_11750 Pp3c7_12220 Pp3c7_12680 Pp3c7_14200 Pp3c7_14214 Pp3c7_14230 Pp3c7_14360 Pp3c7_14700 Pp3c7_14910 Pp3c7_14950 Pp3c7_15070 Pp3c7_15180 Pp3c7_15250
Pp3c7_15269 Pp3c7_1530 Pp3c7_15601 Pp3c7_15650 Pp3c7_16840 Pp3c7_18040 Pp3c7_20290 Pp3c7_20340 Pp3c7_21260 Pp3c7_22210 Pp3c7_22600 Pp3c7_22902 Pp3c7_2300 Pp3c7_23810 Pp3c7_24150 Pp3c7_25430 Pp3c7_26040 Pp3c7_2800 Pp3c7_2900 Pp3c7_2970 Pp3c7_30 Pp3c7_3990 Pp3c7_4250 Pp3c7_4470 Pp3c7_5230
Pp3c7_5470 Pp3c7_5900 Pp3c7_630 Pp3c7_6570 Pp3c7_6600 Pp3c7_6670 Pp3c7_6750 Pp3c7_7030 Pp3c7_7610 Pp3c7_7640 Pp3c7_780 Pp3c7_7840 Pp3c7_7910 Pp3c7_8580 Pp3c7_8710 Pp3c7_8840 Pp3c7_9160 Pp3c7_9172 Pp3c7_9790 Pp3c8_10460 Pp3c8_11140 Pp3c8_11384 Pp3c8_11520 Pp3c8_11800 Pp3c8_1190
Pp3c8_12340 Pp3c8_12344 Pp3c8_12460 Pp3c8_12660 Pp3c8_1267 Pp3c8_1310 Pp3c8_13480 Pp3c8_13580 Pp3c8_13850 Pp3c8_1390 Pp3c8_14940 Pp3c8_14980 Pp3c8_16240 Pp3c8_16350 Pp3c8_17060 Pp3c8_17410 Pp3c8_18580 Pp3c8_1870 Pp3c8_18820 Pp3c8_19000 Pp3c8_19690 Pp3c8_21400 Pp3c8_21770 Pp3c8_21897 Pp3c8_2210
Pp3c8_22130 Pp3c8_22580 Pp3c8_24110 Pp3c8_24350 Pp3c8_24610 Pp3c8_24700 Pp3c8_2690 Pp3c8_2850 Pp3c8_2900 Pp3c8_2930 Pp3c8_4000 Pp3c8_460 Pp3c8_4960 Pp3c8_5370 Pp3c8_5571 Pp3c8_5750 Pp3c8_5880 Pp3c8_600 Pp3c8_6040 Pp3c8_6080 Pp3c8_6570 Pp3c8_7650 Pp3c8_7870 Pp3c8_820 Pp3c8_8350
Pp3c8_990 Pp3c9_10030 Pp3c9_10789 Pp3c9_10910 Pp3c9_11070 Pp3c9_12210 Pp3c9_12820 Pp3c9_13630 Pp3c9_1370 Pp3c9_14060 Pp3c9_14660 Pp3c9_15090 Pp3c9_15130 Pp3c9_15490 Pp3c9_15860 Pp3c9_16460 Pp3c9_17160 Pp3c9_17690 Pp3c9_17700 Pp3c9_18210 Pp3c9_18211 Pp3c9_18360 Pp3c9_18470 Pp3c9_18550 Pp3c9_18620
Pp3c9_19040 Pp3c9_19071 Pp3c9_19150 Pp3c9_19350 Pp3c9_19460 Pp3c9_20410 Pp3c9_20460 Pp3c9_20580 Pp3c9_20840 Pp3c9_21180 Pp3c9_2130 Pp3c9_21369 Pp3c9_2150 Pp3c9_21580 Pp3c9_21600 Pp3c9_21650 Pp3c9_23750 Pp3c9_23950 Pp3c9_24170 Pp3c9_24180 Pp3c9_24220 Pp3c9_24370 Pp3c9_24850 Pp3c9_2490 Pp3c9_25280
Pp3c9_25570 Pp3c9_3190 Pp3c9_3300 Pp3c9_3350 Pp3c9_3371 Pp3c9_3700 Pp3c9_3810 Pp3c9_390 Pp3c9_4180 Pp3c9_470 Pp3c9_5330 Pp3c9_5449 Pp3c9_5559 Pp3c9_5720 Pp3c9_5820 Pp3c9_610 Pp3c9_6880 Pp3c9_760 Pp3c9_7820 Pp3c9_8210 Pp3c9_8460 Pp3c9_8480 Pp3c9_9280 Pp3s1078_20 Pp3s1078_30
Pp3s124_80 Pp3s124_90 Pp3s137_10 Pp3s205_30 Pp3s30_1170 Pp3s30_304 Pp3s30_450 Pp3s30_567 Pp3s32_230 Pp3s32_280 Pp3s32_290 Pp3s32_610 Pp3s34_360 Pp3s34_370 Pp3s34_371 Pp3s34_490 Pp3s34_600 Pp3s34_604 Pp3s396_10 Pp3s404_20 Pp3s405_20 Pp3s46_400 Pp3s46_410 Pp3s46_420 Pp3s476_10
Pp3s50_100 Pp3s58_10 Pp3s58_20 Pp3s62_30 Pp3s62_50 Pp3s64_120 Pp3s64_134 Pp3s775_10 Pp3s775_50 Pp3s959_10 Pp3s96_80 PprbcS1 RBCS
